NAD(+) biosynthesis in Parasutterella excrementihominis YIT 11859

Class: Cofactor biosynthesis. Proteins placed by automatic annotation (unreviewed entries).

Sub-pathway: iminoaspartate from L-aspartate (dehydrogenase route)
Step 1 of 1: aspartate dehydrogenase (EC 1.4.1.21). Genes: nadX (HMPREF9439_01263, F3QK06), nadX (HMPREF9439_01291, F3QK34)
  L-aspartate + NADP(+) + H2O = oxaloacetate + NH4(+) + NADPH + H(+) [RHEA:11784]
  L-aspartate + NAD(+) + H2O = oxaloacetate + NH4(+) + NADH + H(+) [RHEA:11788]

Sub-pathway: nicotinate D-ribonucleotide from nicotinate
Step 1 of 1: nicotinate phosphoribosyltransferase (EC 6.3.4.21). Genes: pncB (HMPREF9439_00112, F3QGS3)
  5-phospho-alpha-D-ribose 1-diphosphate + nicotinate + ATP + H2O = nicotinate beta-D-ribonucleotide + ADP + phosphate + diphosphate [RHEA:36163]

Sub-pathway: deamido-NAD(+) from nicotinate D-ribonucleotide
Step 1 of 1: nicotinate-nucleotide adenylyltransferase (EC 2.7.7.18). Genes: nadD (HMPREF9439_00620, F3QI73)
  nicotinate beta-D-ribonucleotide + ATP + H(+) = deamido-NAD(+) + diphosphate [RHEA:22860]

Sub-pathway: NAD(+) from deamido-NAD(+) (L-Gln route)
Step 1 of 1: NAD(+) synthase (glutamine-hydrolyzing) (EC 6.3.5.1). Genes: nadE (HMPREF9439_02483, F3QNF1)
  deamido-NAD(+) + L-glutamine + ATP + H2O = L-glutamate + AMP + diphosphate + NAD(+) + H(+) [RHEA:24384]
